One subsystem of EMBL GEMs Polaromonas jejuensis NBRC 106434, a genome-scale metabolic model of Polaromonas jejuensis NBRC 106434: 20 reactions and 23 genes.
The model file names no subsystems; reactions are grouped by the subsystem or pathway that their identifiers have in BiGG, VMH, KEGG or MetaCyc, so a group may be only a fragment of its pathway.

reaction | equation | compartment | EC | gene rule | PMID
Homoserine O trans acetylase | Acetyl-CoA + L-Homoserine <-> CoA + O Acetyl L homoserine | cytosol | 2.3.1.31 | WP_068834228.1 or WP_084389634.1 or (WP_068833926.1 and WP_068833927.1) | -
O acetylhomoserine  thiol  lyase | Hydrogen sulfide + O Acetyl L homoserine -> Acetate + H+ + L-Homocysteine | cytosol | 2.5.1.49 | WP_068832694.1 or WP_068834228.1 or WP_068835799.1 | -
Adenosylhomocysteinase | S-Adenosyl-L-homocysteine + H2O <-> Adenosine + L-Homocysteine | cytosol | 3.3.1.1 | WP_068835084.1 | -
Cystathionine beta synthase | L-Homocysteine + L-Serine -> L-Cystathionine + H2O | cytosol | 4.2.1.22 | WP_068835798.1 | -
Cystathionine b-lyase | L-Cystathionine + H2O -> L-Homocysteine + Ammonium + Pyruvate | cytosol | 4.4.1.8 | WP_068834228.1 or WP_068834322.1 or WP_068835356.1 or WP_068835401.1 | -
Methionine synthase | 5-Methyltetrahydrofolate + L-Homocysteine -> H+ + L-Methionine + 5,6,7,8-Tetrahydrofolate | cytosol | 2.1.1.13 | WP_068833982.1 or WP_084389642.1 | -
Methionine adenosyltransferase | ATP + H2O + L-Methionine -> S-Adenosyl-L-methionine + Phosphate + Diphosphate | cytosol | 2.5.1.6 | WP_068833314.1 | -
Cytosine 5 methyltransferase | S-Adenosyl-L-methionine + Cytosine <-> S-Adenosyl-L-homocysteine + H+ + 5-Methylcytosine | cytosol | 2.1.1.37 | - | -
S-adenosylhomocysteine nucleosidase | S-Adenosyl-L-homocysteine + H2O -> Adenine + S-Ribosyl-L-homocysteine | cytosol | 3.2.2.9 | WP_068832728.1 or WP_068833896.1 | -
Methionine g lyase | H2O + L-Methionine -> 2-Oxobutanoate + Ammonium + Methanethiol | cytosol | 4.4.1.11 | WP_084389493.1 | -
Methionine oxidation (spontaneous) | Hydrogen peroxide + L-Methionine -> H2O + L-Methionine Sulfoxide | cytosol | - | none (spontaneous) | -
L-methionine-S-oxide reductase | L-Methionine Sulfoxide + Reduced thioredoxin -> H2O + L-Methionine + Oxidized thioredoxin | cytosol | 1.8.4.14 | WP_068833334.1 or WP_068833546.1 or (WP_007875124.1 and WP_068833334.1) or (WP_068833334.1 and WP_068834923.1) | -
Methionine oxidation 2 (spontaneous) | Hydrogen peroxide + L-Methionine -> H2O + L-methionine-R-sulfoxide | cytosol | - | none (spontaneous) | -
L-methionine-R-sulfoxide reductase | L-methionine-R-sulfoxide + Reduced thioredoxin -> H2O + L-Methionine + Oxidized thioredoxin | cytosol | 1.8.4.14 | WP_068832804.1 or WP_068833334.1 or (WP_007875124.1 and WP_068832804.1) or (WP_068832804.1 and WP_068834923.1) | -
METS | 5-Methyltetrahydrofolate + L-Homocysteine -> L-Methionine + 5,6,7,8-Tetrahydrofolate | cytosol | 2.1.1.13 | WP_068833982.1 or WP_084389642.1 | -
Metb1 | L-Cysteine + O Acetyl L homoserine -> Acetate + L-Cystathionine + H+ | cytosol | 2.5.1.48 | WP_068835799.1 | -
Homoserine O-succinyltransferase | L-Homoserine + Succinyl-CoA -> CoA + O-Succinyl-L-homoserine | cytosol | 2.3.1.46 | - | -
O-succinylhomoserine lyase (L-cysteine) | L-Cysteine + O-Succinyl-L-homoserine -> L-Cystathionine + H+ + Succinate | cytosol | 2.5.1.48 | WP_068834228.1 or WP_068835799.1 or (WP_068833624.1 and WP_068835799.1) | -
O-succinylhomoserine lyase (H2S) | Hydrogen sulfide + O-Succinyl-L-homoserine -> H+ + L-Homocysteine + Succinate | cytosol | 2.5.1.48 | WP_068834228.1 or WP_068835799.1 | -
O succinylhomoserine lyase  elimination   reversible | H2O + O-Succinyl-L-homoserine -> 2-Oxobutanoate + H+ + Ammonium + Succinate | cytosol | 4.2.99.9 | WP_068835799.1 or (WP_068833624.1 and WP_068835799.1) | -

Subsystem: Methionine Metabolism